Organism: Triticum dicoccoides
Source: MapMan bin assignment (PLAZA 5.0)

Genes assigned to this bin (2):
- LOC119357334 (tubulin-folding cofactor B-like)
- LOC119366641 (tubulin-folding cofactor B-like)

MapMan bin: Cytoskeleton organisation > actin and tubulin folding > post-CCT Tubulin folding pathway > TFC tubulin folding cofactors > cofactor (TFC-B)
Identifier: 20.3.3.1.2
Parent bin: Cytoskeleton organisation > actin and tubulin folding > post-CCT Tubulin folding pathway > TFC tubulin folding cofactors
